# Cell wall organisation > cutin and suberin > cuticular lipid formation > acyl-reduction pathway > fatty acyl CoA reductase

Organism: Lonicera japonica
Source: MapMan bin assignment (PLAZA 5.0)

Genes assigned to this bin (5):
- Lj1C241G2
- Lj2A983G13
- Lj2C982G0
- Lj2C983G0
- Lju2622A0G4

Identifier: 21.9.1.6.1
Parent bin: Cell wall organisation > cutin and suberin > cuticular lipid formation > acyl-reduction pathway
